XMP biosynthesis via de novo pathway in Runella aurantiaca

Class: Purine metabolism. Proteins placed by automatic annotation (unreviewed entries).

Sub-pathway: XMP from IMP
Step 1 of 1: IMP dehydrogenase (EC 1.1.1.205). Genes: guaB (DVG78_23605, A0A369I148)
  IMP + NAD(+) + H2O = XMP + NADH + H(+) [RHEA:11708]
